Organism: Lujinxingia litoralis. Proteins placed by automatic annotation (unreviewed entries).

Sub-pathway: L-seryl-tRNA(Sec) from L-serine and tRNA(Sec)
Step 1 of 1: serine--tRNA ligase (EC 6.1.1.11). Genes: serS (DL240_04965, A0A328C940)
  tRNA(Sec) + L-serine + ATP = L-seryl-tRNA(Sec) + AMP + diphosphate + H(+) [RHEA:42580]
  tRNA(Ser) + L-serine + ATP = L-seryl-tRNA(Ser) + AMP + diphosphate + H(+) [RHEA:12292]

Pathway: selenocysteinyl-tRNA(Sec) biosynthesis (aminoacyl-trna biosynthesis) in Lujinxingia litoralis.
